CALCB
Organism: Homo sapiens
Evidence: text mining, prediction, high-throughput screens or automatic expansion of pathway diagrams; not curated as such by hand
Identifier: P10092
Protein name: Calcitonin gene-related peptide 2

Text-mined or predicted regulation:
NFKB1 complex induces transcription of CALCB [ExTRI; PMID 17481780]
NFKB1+NFKB2 complex induces transcription of CALCB [ExTRI; PMID 17481780]
NFKB1+REL complex induces transcription of CALCB [ExTRI; PMID 17481780]
NFKB1+RELA complex induces transcription of CALCB [ExTRI; PMID 17481780]
NFKB1+RELB complex induces transcription of CALCB [ExTRI; PMID 17481780]
NFKB2 complex induces transcription of CALCB [ExTRI; PMID 17481780]
NFKB2+REL complex induces transcription of CALCB [ExTRI; PMID 17481780]
NFKB2+RELA complex induces transcription of CALCB [ExTRI; PMID 17481780]
NFKB2+RELB complex induces transcription of CALCB [ExTRI; PMID 17481780]
REL complex induces transcription of CALCB [ExTRI; PMID 17481780]
RELA complex induces transcription of CALCB [ExTRI; PMID 17481780]
RELA+RELB complex induces transcription of CALCB [ExTRI; PMID 17481780]
RELB complex induces transcription of CALCB [ExTRI; PMID 17481780]
REL+RELA complex induces transcription of CALCB [ExTRI; PMID 17481780]
REL+RELB complex induces transcription of CALCB [ExTRI; PMID 17481780]
Transcription factors without a cited paper, each regulates transcription of CALCB: CEBPA, CTCF, GATA3, STAT1 [PAZAR, DoRothEA confidence D]; MAX, TFAP2A, TFAP2C [ENCODE-distal]; PRDM14 [HOCOMOCO, PAZAR, DoRothEA confidence C]